Pathway: Carotenoid biosynthesis - Streptomyces halobius
KEGG pathway shau00906
Organism: Streptomyces halobius (Prokaryotes > Bacteria > Actinomycetota > Streptomyces)
Genes are placed on KEGG's reference pathway by orthology. The organism may not use every step.
Only part of this genome's gene assignments is listed here.
Class: Metabolism > Metabolism of terpenoids and polyketides

Reactions:
  Geranylgeranyl diphosphate => Prephytoene diphosphate. 2 Geranylgeranyl diphosphate <=> Diphosphate + Prephytoene diphosphate (R02065, EC 2.5.1.32). Catalysed by 15-cis-phytoene synthase: K9S39_00845.
  Prephytoene diphosphate => 15-cis-Phytoene. Prephytoene diphosphate <=> Diphosphate + 15-cis-Phytoene (R04218, EC 2.5.1.32). Catalysed by 15-cis-phytoene synthase: K9S39_00845.
  Prephytoene diphosphate => 15-cis-Phytoene. Prephytoene diphosphate <=> all-trans-Phytoene + Diphosphate (R07270, EC 2.5.1.32). Catalysed by 15-cis-phytoene synthase: K9S39_00845.
